EMBL GEMs Flavisolibacter ginsengisoli DSM 18119: Murein Biosynthesis
Organism: Flavisolibacter ginsengisoli DSM 18119
13 reactions and 7 genes.
The model file names no subsystems; reactions are grouped by the subsystem or pathway that their identifiers have in BiGG, VMH, KEGG or MetaCyc, so a group may be only a fragment of its pathway.

1. N-Acetylneuraminate pyruvate-lyase, EC 2.5.1.56
   N-Acetyl-D-mannosamine + H2O + Phosphoenolpyruvate → N-Acetylneuraminate + Phosphate  (cytosol)
   Genes: WP_072833995.1

2. Murein D,D-carboxypeptidase (murein5p3p) (periplasm), EC 3.4.16.4
   H2O + Two linked disacharide pentapeptide and tripeptide murein units (uncrosslinked, middle of chain) → D-Alanine + Two linked disacharide tetrapeptide and tripeptide murein units (uncrosslinked, middle of chain)  (periplasm)
   Genes: WP_072834062.1 or WP_084079988.1

3. Murein L,D-carboxypeptidase (murein4p3p) (periplasm), EC 3.4.17.13
   H2O + Two linked disacharide tetrapeptide and tripeptide murein units (uncrosslinked, middle of chain) → D-Alanine + Two linked disacharide tripeptide murein units (uncrosslinked, middle of chain)  (periplasm)

4. Murein polymerizing transglycosylase
   2 Undecaprenyl-diphospho-N-acetylmuramoyl-(N-acetylglucosamine)-L-ala-D-glu-meso-2,6-diaminopimeloyl-D-ala-D-ala [cytosol] → 2 H+ [cytosol] + 2 Undecaprenyl diphosphate [cytosol] + Two linked disacharide pentapeptide murein units (uncrosslinked, middle of chain) [periplasm]
   Genes: WP_072833819.1 or WP_072836149.1

5. Murein crosslinking transpeptidase 1A:(A2pm->D-ala) (periplasm)
   Two linked disacharide pentapeptide murein units (uncrosslinked, middle of chain) → D-Alanine + Two disacharide linked murein units, pentapeptide crosslinked tetrapeptide (A2pm->D-ala) (middle of chain)  (periplasm)
   Genes: WP_072833819.1 or WP_072834085.1

6. Murein D,D-carboxypeptidase (murein5px4p) (periplasm), EC 3.4.16.4
   H2O + Two disacharide linked murein units, pentapeptide crosslinked tetrapeptide (A2pm->D-ala) (middle of chain) → D-Alanine + Two disacharide linked murein units, tetrapeptide corsslinked tetrapeptide (A2pm->D-ala) (middle of chain)  (periplasm)
   Genes: WP_072834062.1 or WP_084079988.1

7. Murein crosslinking transpeptidase 1B:(A2pm->A2pm) (periplasm)
   Two linked disacharide pentapeptide murein units (uncrosslinked, middle of chain) → D-Alanyl-D-alanine + Two disacharide linked murein units, pentapeptide corsslinked tripeptide (A2pm->A2pm) (middle of chain)  (periplasm)
   Genes: WP_072833819.1 or WP_072834085.1

8. Murein D,D-carboxypeptidase (murein5p5p) (periplasm), EC 3.4.16.4
   H2O + Two linked disacharide pentapeptide murein units (uncrosslinked, middle of chain) → D-Alanine + Two linked disacharide pentapeptide and tetrapeptide murein units (uncrosslinked, middle of chain)  (periplasm)
   Genes: WP_072834062.1 or WP_084079988.1

9. Murein D,D-carboxypeptidase (murein5p4p) (periplasm), EC 3.4.16.4
   H2O + Two linked disacharide pentapeptide and tetrapeptide murein units (uncrosslinked, middle of chain) → D-Alanine + Two linked disacharide tetrapeptide murein units (uncrosslinked, middle of chain)  (periplasm)
   Genes: WP_072834062.1 or WP_084079988.1

10. Murein L,D-carboxypeptidase (murein4p4p) (periplasm), EC 3.4.17.13
   H2O + Two linked disacharide tetrapeptide murein units (uncrosslinked, middle of chain) → D-Alanine + Two linked disacharide tetrapeptide and tripeptide murein units (uncrosslinked, middle of chain)  (periplasm)

11. Murein polymerizing transglycosylase 2 (three linked units)
   Undecaprenyl-diphospho-N-acetylmuramoyl-(N-acetylglucosamine)-L-ala-D-glu-meso-2,6-diaminopimeloyl-D-ala-D-ala [cytosol] + Two linked disacharide pentapeptide murein units (uncrosslinked, middle of chain) [periplasm] → H+ [cytosol] + Undecaprenyl diphosphate [cytosol] + Three linked disacharide pentapeptide murein units (uncrosslinked, middle of chain) [periplasm]
   Genes: WP_072833819.1 or WP_072834916.1

12. Murein crosslinking transpeptidase 1A:(A2pm->D-ala) (periplasm)
   Three linked disacharide pentapeptide murein units (uncrosslinked, middle of chain) → 2 D-Alanine + Three disacharide linked murein units (pentapeptide crosslinked tetrapeptide (A2pm->D-ala) tetrapeptide corsslinked tetrapeptide (A2pm->D-ala)) (middle of chain)  (periplasm)
   Genes: WP_072833819.1 or WP_072834085.1

13. Murein D,D-carboxypeptidase (murein5px4px4p) (periplasm), EC 3.4.16.4
   H2O + Three disacharide linked murein units (pentapeptide crosslinked tetrapeptide (A2pm->D-ala) tetrapeptide corsslinked tetrapeptide (A2pm->D-ala)) (middle of chain) → D-Alanine + Three disacharide linked murein units (tetrapeptide crosslinked tetrapeptide (A2pm->D-ala) & tetrapeptide corsslinked tetrapeptide (A2pm->D-ala)) (middle of chain)  (periplasm)
   Genes: WP_072834062.1 or WP_084079988.1

Genes: WP_072833995.1, WP_072833819.1, WP_072834085.1, WP_072834062.1, WP_084079988.1, WP_072836149.1, WP_072834916.1